Pentose and glucuronate interconversion in Weizmannia acidilactici

Class: Carbohydrate metabolism. Proteins placed by automatic annotation (unreviewed entries).

Member: glucuronate isomerase (EC 5.3.1.12). Genes: uxaC (BpJC7_10570, A0A5J4JL91)
  D-glucuronate = D-fructuronate [RHEA:13049]
  aldehydo-D-galacturonate = keto-D-tagaturonate [RHEA:27702]
